L-valine degradation in Streptomyces tateyamensis

Class: Amino-acid degradation. Proteins placed by automatic annotation (unreviewed entries).

Member: valine dehydrogenase (NAD(+)) (EC 1.4.1.23). Genes: C7C46_08280 (A0A2V4NG00)
  L-valine + NAD(+) + H2O = 3-methyl-2-oxobutanoate + NH4(+) + NADH + H(+) [RHEA:30763]
